EMBL GEMs Xenorhabdus bovienii SS 2004: Aromatic Compounds Degradation, B Ketoadipate pathway
Organism: Xenorhabdus bovienii SS 2004
5 reactions and 1 gene.
The model file names no subsystems; reactions are grouped by the subsystem or pathway that their identifiers have in BiGG, VMH, KEGG or MetaCyc, so a group may be only a fragment of its pathway.

1. Dehydroshikimate dehydratase (DHSKDH), EC 4.2.1.118
   3-Dehydroshikimate => H2O + 3,4-Dihydroxybenzoate  (cytosol)

2. Protocatechuate 3 4 dioxygenase (PCADYOX), EC 1.13.11.3
   O2 + 3,4-Dihydroxybenzoate => 2 H+ + Cis,cis-Butadiene-1,2,4-tricarboxylate  (cytosol)

3. MUCCY kt (MUCCY_kt), EC 5.5.1.2
   H+ + Cis,cis-Butadiene-1,2,4-tricarboxylate => 4-Carboxymuconolactone  (cytosol)

4. 3-oxoadipate enol-lactone hydrolase (OXOAEL), EC 3.1.1.24
   H2O + 5-Oxo-4,5-dihydrofuran-2-acetate => H+ + 3-Oxoadipate  (cytosol)
   Genes: WP_012987633.1

5. 3-oxoadipate CoA-transferase (3OADPCOAT), EC 2.8.3.6
   Succinyl-CoA + 3-Oxoadipate => 3-Oxoadipyl-CoA + Succinate  (cytosol)